Glutathione metabolism - Bifidobacterium scardovii
KEGG pathway bsca00480
Organism: Bifidobacterium scardovii (Prokaryotes > Bacteria > Actinomycetota > Bifidobacterium)
Projected from a reference pathway through KEGG orthologs, so not all of it need apply to this organism.
Class: Metabolism > Metabolism of other amino acids

Reactions:
* L-Glutamate => gamma-L-Glutamyl-L-cysteine. ATP + L-Glutamate + L-Cysteine <=> ADP + Orthophosphate + gamma-L-Glutamyl-L-cysteine (R00894, EC 6.3.2.2). Catalysed by glutamate---cysteine ligase: BBSC_1974.
* Glutathione => Cys-Gly + L-Glutamate. Glutathione + H2O <=> Cys-Gly + L-Glutamate (R00494, EC 3.4.19.13). Catalysed by gamma-glutamyltranspeptidase / glutathione hydrolase: BBSC_0120.
* Cys-Gly => Glycine + L-Cysteine. Cys-Gly + H2O <=> L-Cysteine + Glycine (R00899, EC 3.4.11.2). Catalysed by aminopeptidase N: BBSC_2047, BBSC_1619.
* Glutathione + L-Amino acid => (5-L-Glutamyl)-L-amino acid + Cys-Gly. Glutathione + L-Amino acid <=> Cys-Gly + (5-L-Glutamyl)-L-amino acid (R01262, EC 2.3.2.2). Catalysed by gamma-glutamyltranspeptidase / glutathione hydrolase: BBSC_0120.
* R-S-Glutathione => R-S-Cysteinylglycine + L-Glutamate. R-S-Glutathione + H2O <=> R-S-Cysteinylglycine + L-Glutamate (R03916, EC 2.3.2.2). Catalysed by gamma-glutamyltranspeptidase / glutathione hydrolase: BBSC_0120.
* R-S-Cysteinylglycine => S-Substituted L-cysteine + Glycine. R-S-Cysteinylglycine + H2O <=> S-Substituted L-cysteine + Glycine (R04951, EC 3.4.11.2). Catalysed by aminopeptidase N: BBSC_2047, BBSC_1619.
* NADP+ => NADPH. Isocitrate + NADP+ <=> 2-Oxoglutarate + CO2 + NADPH + H+ (R00267, EC 1.1.1.42). Catalysed by isocitrate dehydrogenase: BBSC_1537.
* NADP+ => NADPH. 6-Phospho-D-gluconate + NADP+ <=> D-Ribulose 5-phosphate + CO2 + NADPH + H+ (R01528, EC 1.1.1.44). Catalysed by 6-phosphogluconate dehydrogenase: BBSC_0025, BBSC_2035.
* NADP+ => NADPH. beta-D-Glucose 6-phosphate + NADP+ <=> D-Glucono-1,5-lactone 6-phosphate + NADPH + H+ (R02736, EC 1.1.1.363, 1.1.1.49). Catalysed by glucose-6-phosphate 1-dehydrogenase: BBSC_2031.
